Pyridoxine 5'-phosphate biosynthesis in Fluviicola chungangensis

Class: Cofactor biosynthesis. Proteins placed by automatic annotation (unreviewed entries).

Sub-pathway: pyridoxine 5'-phosphate from D-erythrose 4-phosphate
Step 3 of 5: phosphoserine transaminase (EC 2.6.1.52). Genes: serC (FO442_01625, A0A556N6Z4)
  4-(phosphooxy)-L-threonine + 2-oxoglutarate = (R)-3-hydroxy-2-oxo-4-phosphooxybutanoate + L-glutamate [RHEA:16573]
  O-phospho-L-serine + 2-oxoglutarate = 3-phosphooxypyruvate + L-glutamate [RHEA:14329]
Step 5 of 5: pyridoxine 5'-phosphate synthase (EC 2.6.99.2). Genes: pdxJ (FO442_12525, A0A556MPM6)
  3-amino-2-oxopropyl phosphate + 1-deoxy-D-xylulose 5-phosphate = pyridoxine 5'-phosphate + phosphate + 2 H2O + H(+) [RHEA:15265]
